# ABC transporters - Roseovarius phycicola
KEGG pathway rphc02010
Organism: Roseovarius phycicola (Prokaryotes > Bacteria > Alphaproteobacteria > Roseovarius)
Genes are placed on KEGG's reference pathway by orthology. The organism may not use every step.
Only part of this genome's gene assignments is listed here.
Class: Environmental Information Processing > Membrane transport

[Interactions and regulation (reference wiring, genes placed by orthology)]
Orthophosphate is linked to the complex of pstA + pstC + RZ517_10260 [pstS] (relation type not given).
Tungstate is linked to RZ517_05335 [tupC] (relation type not given).
Orthophosphoric monoester is linked to the complex of phnC/RZ517_17920 [phnC] + phnE (relation type not given).
Capsular polysaccharide is linked to RZ517_02110 [kpsT]/RZ517_16995 [kpsT] (relation type not given).
Taurine is linked to RZ517_17770 [tauB] (relation type not given).
Spermidine/Putrescine is linked to the complex of RZ517_00955 [potA] group (RZ517_00955 [potA], RZ517_10310 [potA], RZ517_14155 [potA], RZ517_17320 [potA]) + RZ517_00940 [potB] (relation type not given).
Thiamine is linked to RZ517_03290 [thiQ] (relation type not given).
Fe3+ is linked to the complex of RZ517_11690 [afuC] + RZ517_12365 [afuA] (relation type not given).
Molybdate is linked to the complex of modC + modA (relation type not given).
L-Amino acid is linked to RZ517_02015 [aapP] (relation type not given).
Putrescine is linked to the complex of RZ517_02800 [potI] + potA (relation type not given).
Lipopolysaccharide is linked to the complex of lptB + lptG + lptF (relation type not given).
Heme is linked to the complex of ccmA + ccmB (relation type not given).
Betaine/Choline/L-Proline is linked to the complex of choV group (choV, RZ517_05690 [proV], RZ517_13765 [proV], RZ517_17350 [proV]) + RZ517_05685 [proW] (relation type not given).
L-Valine/L-Leucine/L-Isoleucine is linked to the complex of RZ517_08315 [livF] + RZ517_08325 [livM]/RZ517_17485 [livM] + RZ517_06410 [livK] (relation type not given).
Phospholipid is linked to mlaD (relation type not given).
Adenosine/Inosine/Uridine is linked to RZ517_05940 [bmpA] (relation type not given).
Zinc cation is linked to the complex of RZ517_14865 [znuC] + RZ517_14860 [znuB] (relation type not given).
Zinc cation/Manganese/Fe2+ is linked to the complex of RZ517_02490 [troB] + RZ517_02500 [troD] + RZ517_02495 [troC] (relation type not given).
AI-2/D-Ribose/D-Xylose is linked to the complex of RZ517_08055 [rbsA] + RZ517_08065 [rbsC] (relation type not given).
sn-Glycerol 3-phosphate is linked to RZ517_14115 [ugpC]/RZ517_14210 [ugpC] (relation type not given).

[Genes]
RZ517_08315: ABC transporter ATP-binding protein [K01996]
RZ517_08325: branched-chain amino acid ABC transporter permease [K01998]
RZ517_17485: branched-chain amino acid ABC transporter permease [K01998]
RZ517_06410: ABC transporter substrate-binding protein [K01999]
RZ517_05690: betaine/proline/choline family ABC transporter ATP-binding protein [K02000; EC 7.6.2.9]
choV (RZ517_08120): (GenBank) choline ABC transporter ATP-binding protein [K02000; EC 7.6.2.9]
RZ517_13765: ATP-binding cassette domain-containing protein [K02000; EC 7.6.2.9]
RZ517_17350: betaine/proline/choline family ABC transporter ATP-binding protein [K02000; EC 7.6.2.9]
RZ517_05685: ABC transporter permease subunit [K02001]
RZ517_11690: ABC transporter ATP-binding protein [K02010; EC 7.2.2.7]
RZ517_12365: Fe(3+) ABC transporter substrate-binding protein [K02012]
modC (RZ517_06380): (GenBank) molybdenum ABC transporter ATP-binding protein [K02017; EC 7.3.2.5]
modA (RZ517_06370): molybdate transport system substrate-binding protein [K02020]
pstC (RZ517_10265): phosphate transport system permease protein [K02037]
pstA (RZ517_10270): phosphate transport system permease protein [K02038]
RZ517_10260: substrate-binding domain-containing protein [K02040]
phnC (RZ517_14075): (GenBank) phosphonate ABC transporter ATP-binding protein [K02041; EC 7.3.2.2]
RZ517_17920: ATP-binding cassette domain-containing protein [K02041; EC 7.3.2.2]
phnE (RZ517_14080): phosphonate transport system permease protein [K02042]
phnE (RZ517_14085): phosphonate transport system permease protein [K02042]
phnE (RZ517_17925): phosphonate transport system permease protein [K02042]
RZ517_03290: ATP-binding cassette domain-containing protein [K02062; EC 7.6.2.15]
mlaD (RZ517_12905): phospholipid/cholesterol/gamma-HCH transport system substrate-binding protein [K02067]
ccmA (RZ517_11720): (GenBank) heme ABC exporter ATP-binding protein CcmA [K02193; EC 7.6.2.5]
ccmB (RZ517_11715): heme exporter protein B [K02194]
ccmD (RZ517_11705): heme exporter protein D [K02196]
RZ517_14115: ABC transporter ATP-binding protein [K05816; EC 7.6.2.10]
RZ517_14210: sn-glycerol-3-phosphate import ATP-binding protein UgpC [K05816; EC 7.6.2.10]
RZ517_05335: ATP-binding cassette domain-containing protein [K06857; EC 7.3.2.6]
lptB (RZ517_00525): (GenBank) LPS export ABC transporter ATP-binding protein [K06861; EC 7.5.2.5]
lptF (RZ517_11465): lipopolysaccharide export system permease protein [K07091]
RZ517_05940: BMP family ABC transporter substrate-binding protein [K07335]
RZ517_02110: ABC transporter ATP-binding protein [K09689; EC 7.6.2.12]
RZ517_16995: ATP-binding cassette domain-containing protein [K09689; EC 7.6.2.12]
RZ517_01920: ATP-binding cassette domain-containing protein [K09812]
RZ517_14860: metal ABC transporter permease [K09816]
RZ517_14865: metal ABC transporter ATP-binding protein [K09817; EC 7.2.2.20]
RZ517_02015: amino acid ABC transporter ATP-binding protein [K09972; EC 7.4.2.1]
RZ517_08065: ABC transporter permease [K10440]
RZ517_08055: sugar ABC transporter ATP-binding protein [K10441; EC 7.5.2.7]
RZ517_17770: ABC transporter ATP-binding protein [K10831; EC 7.6.2.7]
RZ517_00940: ABC transporter permease [K11071]
RZ517_00955: ABC transporter ATP-binding protein [K11072; EC 7.6.2.11]
RZ517_10310: ABC transporter ATP-binding protein [K11072; EC 7.6.2.11]
RZ517_14155: ABC transporter ATP-binding protein [K11072; EC 7.6.2.11]
RZ517_17320: ABC transporter ATP-binding protein [K11072; EC 7.6.2.11]
RZ517_02800: ABC transporter permease subunit [K11074]
potA (RZ517_02810): (GenBank) polyamine ABC transporter ATP-binding protein [K11076; EC 7.6.2.16]
RZ517_02495: metal ABC transporter permease [K11708]
RZ517_02500: metal ABC transporter permease [K11709]
RZ517_02490: metal ABC transporter ATP-binding protein [K11710; EC 7.2.2.5]
lptG (RZ517_11470): lipopolysaccharide export system permease protein [K11720]
yejB (RZ517_03845): microcin C transport system permease protein [K13894]
RZ517_08415: ABC transporter ATP-binding protein/permease [K24821]
